Isoleucine, leucine, valine biosynthesis in Chimaeribacter arupi DSM 115072

Genome GCF_030582835.1 (Gammaproteobacteria); 11 of 11 orthologous groups present.

- IlvA, Threonine deaminase (COG1171; EC 4.3.1.19): P0E69_RS19100 (WP_072931252.1, 514 aa)
- IlvB, Acetolactate synthase large subunit (COG0028; EC 2.2.1.6): P0E69_RS07465 (WP_072928394.1, 599 aa), P0E69_RS13160 (WP_304482216.1, 573 aa), P0E69_RS16675 (WP_072928814.1, 572 aa), P0E69_RS19120 (WP_101828917.1, 548 aa)
- IlvH, Acetolactate synthase small subunit (COG0440; EC 2.2.1.6): P0E69_RS16670 (WP_165698431.1, 163 aa)
- IlvC, Ketol-acid reductoisomerase (COG0059; EC 1.1.1.86): P0E69_RS19090 (WP_304482469.1, 492 aa)
- IlvD, Dihydroxyacid dehydratase (COG0129; EC 4.2.1.9): P0E69_RS19105 (WP_304482470.1, 616 aa)
- LeuA, Isopropylmalate synthase (COG0119; EC 2.3.3.13): P0E69_RS16685 (WP_101827977.1, 524 aa), P0E69_RS21725 (WP_212589204.1, 556 aa)
- LeuC, 3-isopropylmalate dehydratase large subunit (COG0065; EC 4.2.1.33): P0E69_RS16695 (WP_072928802.1, 466 aa)
- LeuD, 3-isopropylmalate dehydratase small subunit (COG0066; EC 4.2.1.33): P0E69_RS16700 (WP_304482368.1, 200 aa)
- IlvE, Branched-chain amino acid aminotransferase (COG0115; EC 2.6.1.42): P0E69_RS12310 (WP_072925412.1, 266 aa), P0E69_RS19110 (WP_072931248.1, 309 aa)
- AspB, Alanine aminotransferase (COG0436; EC 2.6.1.2): P0E69_RS05645 (WP_072933174.1, 417 aa), P0E69_RS06005 (WP_072930551.1, 404 aa), P0E69_RS15735 (WP_304482331.1, 385 aa), P0E69_RS20270 (WP_072928214.1, 535 aa)
- TyrB, Aromatic amino acid transferase (COG1448; EC 2.6.1.57): P0E69_RS12915 (WP_072926846.1, 396 aa), P0E69_RS18170 (WP_101835989.1, 397 aa)
